Myo-inositol degradation into acetyl-CoA in Halalkalibacter wakoensis JCM 9140

Class: Polyol metabolism. Proteins placed by automatic annotation (unreviewed entries).

Sub-pathway: acetyl-CoA from myo-inositol
Step 1 of 7: inositol 2-dehydrogenase (EC 1.1.1.18); D-chiro-inositol 1-dehydrogenase (EC 1.1.1.369). Genes: iolG (JCM9140_4158, W4Q9B8)
  myo-inositol + NAD(+) = scyllo-inosose + NADH + H(+) [RHEA:16949]
  1D-chiro-inositol + NAD(+) = scyllo-inosine + NADH + H(+) [RHEA:25832]
Step 2 of 7: myo-inosose-2 dehydratase (EC 4.2.1.44). Genes: iolE (JCM9140_4170, W4Q7E8)
  scyllo-inosose = 3D-3,5/4-trihydroxycyclohexane-1,2-dione + H2O [RHEA:14065]
Step 3 of 7: 3D-(3,5/4)-trihydroxycyclohexane-1,2-dione acylhydrolase (decyclizing) (EC 3.7.1.22). Genes: iolD (JCM9140_4169, W4Q7Q9)
  3D-3,5/4-trihydroxycyclohexane-1,2-dione + H2O = 5-deoxy-D-glucuronate + H(+) [RHEA:25836]
Step 4 of 7: 5-deoxy-glucuronate isomerase (EC 5.3.1.30). Genes: iolB (JCM9140_4167, W4Q8J2)
  5-deoxy-D-glucuronate = 5-dehydro-2-deoxy-D-gluconate [RHEA:25840]
Step 5 of 7: 5-dehydro-2-deoxygluconokinase (EC 2.7.1.92). Genes: iolC (JCM9140_4168, W4Q9C7)
  5-dehydro-2-deoxy-D-gluconate + ATP = 6-phospho-5-dehydro-2-deoxy-D-gluconate + ADP + H(+) [RHEA:13497]
Step 7 of 7: methylmalonate-semialdehyde dehydrogenase (CoA acylating) (EC 1.2.1.27). Genes: iolA (JCM9140_1334, W4Q1T7), iolA (JCM9140_3478, W4Q7I4)
  3-oxopropanoate + NAD(+) + CoA + H2O = hydrogencarbonate + acetyl-CoA + NADH + H(+) [RHEA:76615]
  2-methyl-3-oxopropanoate + NAD(+) + CoA + H2O = propanoyl-CoA + hydrogencarbonate + NADH + H(+) [RHEA:20804]
